Biotin biosynthesis in Streptomyces griseus sub griseus NBRC 13350

Genome GCF_000010605.1 (Actinomycetota); 7 of 8 orthologous groups present.

- UbiE, Ubiquinone/menaquinone biosynthesis C-methylase UbiE/MenG (COG2226): SGR_RS00280 (WP_012377471.1, 238 aa), SGR_RS00730 (WP_042495282.1, 248 aa), SGR_RS01150 (WP_012377650.1, 275 aa), SGR_RS01605 (WP_003964207.1, 200 aa), SGR_RS01715 (WP_012377735.1, 254 aa), SGR_RS02775 (WP_012377905.1, 587 aa), SGR_RS04380 (WP_012378164.1, 247 aa), SGR_RS04390 (WP_012378166.1, 643 aa), SGR_RS05490 (WP_012378322.1, 310 aa), SGR_RS05580 (WP_003965044.1, 269 aa), SGR_RS07420 (WP_012378588.1, 270 aa), SGR_RS07705 (WP_012378630.1, 497 aa), SGR_RS08575 (WP_012378760.1, 209 aa), SGR_RS12015 (WP_012379197.1, 223 aa), SGR_RS12360 (WP_012379252.1, 273 aa), SGR_RS14790 (WP_012379562.1, 230 aa), SGR_RS16660 (WP_042496599.1, 279 aa), SGR_RS23815 (WP_012380861.1, 294 aa), SGR_RS25125 (WP_012381042.1, 245 aa), SGR_RS25875 (WP_012381144.1, 243 aa), SGR_RS26425 (WP_003969571.1, 250 aa), SGR_RS27595 (WP_012381374.1, 279 aa), SGR_RS28825 (WP_012381527.1, 497 aa), SGR_RS29525 (WP_012381610.1, 253 aa), SGR_RS31390 (WP_003970597.1, 225 aa), SGR_RS31790 (WP_012381886.1, 245 aa), SGR_RS32305 (WP_012381964.1, 241 aa), SGR_RS32320 (WP_003970778.1, 239 aa), SGR_RS32510 (WP_003970822.1, 245 aa), SGR_RS32920 (WP_012382052.1, 231 aa), SGR_RS33845 (WP_012382207.1, 1479 aa), SGR_RS34090 (WP_012382247.1, 242 aa), SGR_RS34865 (WP_012382373.1, 262 aa)
- CypX, Cytochrome P450 (COG2124; EC 1.14.14.46): SGR_RS01215 (WP_012377659.1, 416 aa), SGR_RS01915 (WP_012377775.1, 438 aa), SGR_RS01965 (WP_012377781.1, 392 aa), SGR_RS02505 (WP_042498075.1, 429 aa), SGR_RS02760 (WP_012377902.1, 420 aa), SGR_RS02905 (WP_012377925.1, 449 aa), SGR_RS02965 (WP_012377933.1, 414 aa), SGR_RS03900 (WP_042495576.1, 396 aa), SGR_RS04325 (WP_012378153.1, 376 aa), SGR_RS05140 (WP_012378271.1, 525 aa), SGR_RS05240 (WP_012378285.1, 455 aa), SGR_RS05270 (WP_012378290.1, 417 aa), SGR_RS05275 (WP_012378291.1, 433 aa), SGR_RS06245 (WP_012378426.1, 398 aa), SGR_RS06250 (WP_012378427.1, 391 aa), SGR_RS06980 (WP_003965468.1, 338 aa), SGR_RS15370 (WP_012379653.1, 420 aa), SGR_RS15375 (WP_012379654.1, 409 aa), SGR_RS16170 (WP_012379767.1, 412 aa), SGR_RS16205 (WP_012379771.1, 407 aa), SGR_RS16875 (WP_012379872.1, 401 aa), SGR_RS17305 (WP_012379937.1, 469 aa), SGR_RS21815 (WP_042496981.1, 383 aa), SGR_RS21820 (WP_003968602.1, 422 aa), SGR_RS22035 (WP_012380606.1, 442 aa), SGR_RS25780 (WP_003969437.1, 416 aa), SGR_RS33085 (WP_003970936.1, 406 aa), SGR_RS33910 (WP_012382216.1, 397 aa)
  a C2-C8-saturated long-chain fatty acyl-[ACP] + 2 reduced [flavodoxin] + 3 O2 = 6-carboxyhexanoyl-[ACP] + a fatty aldehyde + 2 oxidized [flavodoxin] + 3 H2O + 3 H(+)
- BioF, 7-keto-8-aminopelargonate synthetase (COG0156; EC 2.3.1.47): SGR_RS02665 (WP_012377887.1, 417 aa), SGR_RS07060 (WP_012378535.1, 400 aa), SGR_RS26410 (WP_012381225.1, 411 aa), SGR_RS31410 (WP_012381838.1, 386 aa)
  6-carboxyhexanoyl-[ACP] + L-alanine + H(+) = (8S)-8-amino-7-oxononanoate + holo-[ACP] + CO2
- BioA, Adenosylmethionine-8-amino-7-oxononanoate aminotransferase (COG0161; EC 2.6.1.62): SGR_RS09060 (WP_003965920.1, 459 aa), SGR_RS31400 (WP_012381836.1, 447 aa)
  (8S)-8-amino-7-oxononanoate + S-adenosyl-L-methionine = S-adenosyl-4-methylsulfanyl-2-oxobutanoate + (7R,8S)-7,8-diammoniononanoate
- BioD, Dethiobiotin synthetase (COG0132; EC 6.3.3.3): SGR_RS31395 (WP_003970598.1, 230 aa)
  (7R,8S)-7,8-diammoniononanoate + CO2 + ATP = (4R,5S)-dethiobiotin + ADP + phosphate + 3 H(+)
- BioB, Biotin synthase (COG0502; EC 2.8.1.6): SGR_RS31405 (WP_012381837.1, 427 aa)
  (4R,5S)-dethiobiotin + (sulfur carrier)-SH + 2 reduced [2Fe-2S]-[ferredoxin] + 2 S-adenosyl-L-methionine = (sulfur carrier)-H + biotin + 2 5'-deoxyadenosine + 2 L-methionine + 2 oxidized [2Fe-2S]-[ferredoxin]
- BirA2, Biotin-protein ligase (COG0340; EC 6.3.4.15): SGR_RS12895 (WP_003966746.1, 289 aa)
  biotin + L-lysyl-[protein] + ATP = N(6)-biotinyl-L-lysyl-[protein] + AMP + diphosphate + H(+)
Not found in this genome: BioW (COG1424)
